MapMan bin: Cytoskeleton organisation > microfilament network > actin polymerisation
Species: Cenchrus purpureus
Database: MapMan bin assignment (PLAZA 5.0)
Identifier: 20.2.2
Parent bin: Cytoskeleton organisation > microfilament network
Child terms with annotated genes: Cytoskeleton organisation > microfilament network > actin polymerisation > Arp2/3 actin polymerization initiation complex (21); Cytoskeleton organisation > microfilament network > actin polymerisation > SCAR/WAVE ARP2/3-activating complex (30); Cytoskeleton organisation > microfilament network > actin polymerisation > profilin actin nucleation protein (9); Cytoskeleton organisation > microfilament network > actin polymerisation > fimbrin actin-crosslinking factor (9); Cytoskeleton organisation > microfilament network > actin polymerisation > villin actin-crosslinking factor (18); Cytoskeleton organisation > microfilament network > actin polymerisation > formin actin filament elongation factor activities (35); Cytoskeleton organisation > microfilament network > actin polymerisation > actin capping protein heterodimer (8); Cytoskeleton organisation > microfilament network > actin polymerisation > actin-depolymerizing factor (ADF) (29)

Cytoskeleton organisation > microfilament network > actin polymerisation > Arp2/3 actin polymerization initiation complex (21):
GWHGAORA013338, GWHGAORA020563, GWHGAORA024277, GWHGAORA022307, GWHGAORA059696, GWHGAORA016006, GWHGAORA025797, GWHGAORA007694, GWHGAORA050257, GWHGAORA035678, GWHGAORA061280, GWHGAORA048137, GWHGAORA020561, GWHGAORA013354, GWHGAORA032225, GWHGAORA044147, GWHGAORA062300, GWHGAORA001587, GWHGAORA016715, GWHGAORA058994, GWHGAORA056511

Cytoskeleton organisation > microfilament network > actin polymerisation > SCAR/WAVE ARP2/3-activating complex (30):
GWHGAORA004029, GWHGAORA017549, GWHGAORA017563, GWHGAORA020252, GWHGAORA020287, GWHGAORA025896, GWHGAORA026198, GWHGAORA027236, GWHGAORA032384, GWHGAORA032699, GWHGAORA034062, GWHGAORA034080, GWHGAORA034360, GWHGAORA034574, GWHGAORA034595, GWHGAORA035780, GWHGAORA038993, GWHGAORA040588, GWHGAORA040842, GWHGAORA040903, GWHGAORA043637, GWHGAORA043991, GWHGAORA044886, GWHGAORA050395, GWHGAORA053842,
GWHGAORA054376, GWHGAORA054417, GWHGAORA061331, GWHGAORA064395, GWHGAORA064846

Cytoskeleton organisation > microfilament network > actin polymerisation > profilin actin nucleation protein (9):
GWHGAORA003640 GWHGAORA006158 GWHGAORA017319 GWHGAORA031651 GWHGAORA038585 GWHGAORA041003 GWHGAORA044746 GWHGAORA053574 GWHGAORA053588

Cytoskeleton organisation > microfilament network > actin polymerisation > fimbrin actin-crosslinking factor (9):
GWHGAORA025039 GWHGAORA059641 GWHGAORA060435 GWHGAORA024939 GWHGAORA059635 GWHGAORA025068 GWHGAORA060497 GWHGAORA060412 GWHGAORA000408

Cytoskeleton organisation > microfilament network > actin polymerisation > villin actin-crosslinking factor (18):
GWHGAORA059555 GWHGAORA027591 GWHGAORA017251 GWHGAORA039269 GWHGAORA039327 GWHGAORA046247 GWHGAORA030184 GWHGAORA029231 GWHGAORA059571 GWHGAORA017268 GWHGAORA030118 GWHGAORA057234 GWHGAORA053529 GWHGAORA021545 GWHGAORA062985 GWHGAORA056018 GWHGAORA004509 GWHGAORA030189

Cytoskeleton organisation > microfilament network > actin polymerisation > formin actin filament elongation factor activities (35):
GWHGAORA045819, GWHGAORA002118, GWHGAORA025209, GWHGAORA002220, GWHGAORA025601, GWHGAORA049404, GWHGAORA006422, GWHGAORA049049, GWHGAORA033313, GWHGAORA061910, GWHGAORA007544, GWHGAORA006382, GWHGAORA029919, GWHGAORA036436, GWHGAORA054978, GWHGAORA039753, GWHGAORA061102, GWHGAORA006738, GWHGAORA049366, GWHGAORA017775, GWHGAORA014302, GWHGAORA049443, GWHGAORA030583, GWHGAORA048260, GWHGAORA015438,
GWHGAORA030572, GWHGAORA064063, GWHGAORA022704, GWHGAORA017762, GWHGAORA041648, GWHGAORA012408, GWHGAORA058406, GWHGAORA036308, GWHGAORA060683, GWHGAORA026648

Cytoskeleton organisation > microfilament network > actin polymerisation > actin capping protein heterodimer (8):
GWHGAORA049932, GWHGAORA005949, GWHGAORA027723, GWHGAORA056155, GWHGAORA027721, GWHGAORA049924, GWHGAORA006183, GWHGAORA056158

Cytoskeleton organisation > microfilament network > actin polymerisation > actin-depolymerizing factor (ADF) (29):
GWHGAORA019853, GWHGAORA020312, GWHGAORA001724, GWHGAORA004639, GWHGAORA039630, GWHGAORA048741, GWHGAORA050714, GWHGAORA007117, GWHGAORA050371, GWHGAORA050728, GWHGAORA004739, GWHGAORA027126, GWHGAORA039667, GWHGAORA048665, GWHGAORA060140, GWHGAORA060131, GWHGAORA053054, GWHGAORA026915, GWHGAORA001725, GWHGAORA024732, GWHGAORA055272, GWHGAORA020267, GWHGAORA020313, GWHGAORA055511, GWHGAORA050372,
GWHGAORA039656, GWHGAORA020266, GWHGAORA028102, GWHGAORA026903
